Monobactam biosynthesis - Paenibacillus psychroresistens
KEGG pathway ppsc00261
Organism: Paenibacillus psychroresistens (Prokaryotes > Bacteria > Bacilli > Paenibacillus)
The steps and any description are KEGG's general ones. This genome's genes are matched to them by orthology.
Class: Metabolism > Biosynthesis of other secondary metabolites

[Reactions]
L-Aspartate => 4-Phospho-L-aspartate. ATP + L-Aspartate <=> ADP + 4-Phospho-L-aspartate (R00480, EC 2.7.2.4). Catalysed by aspartate kinase: dapG (EHS13_16050), EHS13_20615.
Sulfate => Adenylyl sulfate. ATP + Sulfate <=> Diphosphate + Adenylyl sulfate (R00529, EC 2.7.7.4). Catalysed by sulfate adenylyltransferase: sat (EHS13_01300).
Pyruvate + L-Aspartate 4-semialdehyde => (2S,4S)-4-Hydroxy-2,3,4,5-tetrahydrodipicolinate. L-Aspartate 4-semialdehyde + Pyruvate <=> (2S,4S)-4-Hydroxy-2,3,4,5-tetrahydrodipicolinate + H2O (R10147, EC 4.3.3.7). Catalysed by 4-hydroxy-tetrahydrodipicolinate synthase: EHS13_05130, dapA (EHS13_08440), dapA (EHS13_16055), dapA (EHS13_33740).
(2S,4S)-4-Hydroxy-2,3,4,5-tetrahydrodipicolinate => 2,3,4,5-Tetrahydrodipicolinate. 2,3,4,5-Tetrahydrodipicolinate + NAD+ + H2O <=> (2S,4S)-4-Hydroxy-2,3,4,5-tetrahydrodipicolinate + NADH + H+ (R04198, EC 1.17.1.8). Catalysed by 4-hydroxy-tetrahydrodipicolinate reductase: EHS13_19145.
(2S,4S)-4-Hydroxy-2,3,4,5-tetrahydrodipicolinate => 2,3,4,5-Tetrahydrodipicolinate. 2,3,4,5-Tetrahydrodipicolinate + NADP+ + H2O <=> (2S,4S)-4-Hydroxy-2,3,4,5-tetrahydrodipicolinate + NADPH + H+ (R04199, EC 1.17.1.8). Catalysed by 4-hydroxy-tetrahydrodipicolinate reductase: EHS13_19145.

[Other genes on the map]
asd (EHS13_04325): aspartate-semialdehyde dehydrogenase [K00133; EC 1.2.1.11]
EHS13_16045: aspartate-semialdehyde dehydrogenase [K00133; EC 1.2.1.11]
